Methylglyoxal Metabolism in Treponema lecithinolyticum ATCC 700332
Subsystem of EMBL GEMs Treponema lecithinolyticum ATCC 700332, a genome-scale metabolic model of Treponema lecithinolyticum ATCC 700332. It holds 3 reactions and 2 genes.
The model file names no subsystems; reactions are grouped by the subsystem or pathway that their identifiers have in BiGG, VMH, KEGG or MetaCyc, so a group may be only a fragment of its pathway.

- H2O + (R)-S-Lactoylglutathione -> Reduced glutathione + H+ + D-Lactate in the cytosol. Hydroxyacylglutathione hydrolase (EC 3.1.2.6), encoded by HMPREF9193_RS02355 or WP_051306045.1.
- Dihydroxyacetone phosphate -> Methylglyoxal + Phosphate in the cytosol. Methylglyoxal synthase (EC 4.2.3.3), spontaneous (no gene).
- H+ + Methylglyoxal + NADPH -> L-Lactaldehyde + NADP+ in the cytosol. L-Lactaldehyde:NADP+ 1-oxidoreductase (EC 1.2.1.49), no gene assigned.